# Peroxisome - Linepithema humile (Argentine ant)
KEGG pathway lhu04146
Organism: Linepithema humile (Argentine ant) (Eukaryotes > Animals > Insects > Hymenoptera)
The steps and any description are KEGG's general ones. This genome's genes are matched to them by orthology.
Class: Cellular Processes > Transport and catabolism

Peroxisomes are essential organelles that play a key role in redox signalling and lipid homeostasis. They contribute to many crucial metabolic processes such as fatty acid oxidation, biosynthesis of ether lipids and free radical detoxification. The biogenesis of peroxisomes starts with the early peroxins PEX3, PEX16 and PEX19 and proceeds via several steps. The import of membrane proteins into peroxisomes needs PEX19 for recognition, targeting and insertion via docking at PEX3. Matrix proteins in the cytosol are recognized by peroxisomal targeting signals (PTS) and transported to the docking complex at the peroxisomal membrane. Peroxisomes' deficiencies lead to severe and often fatal inherited peroxisomal disorders (PD). PDs are usually classified in two groups. The first group is disorders of peroxisome biogenesis which include Zellweger syndrome, and the second group is single peroxisomal enzyme deficiencies.

[Interactions and regulation (reference wiring, genes placed by orthology)]
* Pex1 is linked to Pex6 (relation type not given).
* Pex13 is linked to Pex14 (relation type not given).
* Pex5 is linked to Pex14 (relation type not given).

[Genes]
* Pex16 (105671758): peroxisomal membrane protein PEX16 [K13335]
* Pex3 (105672066): peroxisomal biogenesis factor 3 [K13336]
* Pex19 (105670528): peroxisomal biogenesis factor 19 isoform X2 [K13337]
* Pmp70 (105674650): ATP-binding cassette sub-family D member 3 [K05677; EC 7.6.2.4]
* Pex1 (105673762): peroxisomal ATPase PEX1 [K13338; EC 3.6.4.-]
* Pex6 (105673745): peroxisomal ATPase PEX6 [K13339; EC 3.6.4.-]
* Pex5 (105675743): peroxisomal targeting signal 1 receptor [K13342]
* Pex14 (105669904): peroxisomal membrane protein PEX14 [K13343]
* Pex13 (105668066): peroxisomal membrane protein PEX13 isoform X1 [K13344]
* Pex12 (105672276): peroxisome assembly protein 12-A [K13345]
* Pex10 (105667803): peroxisome assembly protein 10-B-like [K13346; EC 2.3.2.27]
* Pex2 (105670180): peroxisome biogenesis factor 2 [K06664; EC 2.3.2.27, 2.3.2.36]
* 105673068: peroxisomal membrane protein 2 [K13347]
* Mpv17 (105671459): protein Mpv17 [K13348]
* 105672934: mpv17-like protein 2 [K13348]
* 105675307: mpv17-like protein 2 isoform X1 [K13348]
* 105678508: mpv17-like protein [K13348]
* Pex11ab (105677898): peroxisomal membrane protein 11B [K13352]
* Pex11c (105671101): peroxisomal membrane protein 11C isoform X1 [K13353]
* Snapin (105672830): peroxisomal membrane protein PMP34 [K13354]
* Hacl (105669841): 2-hydroxyacyl-CoA lyase 1 [K12261; EC 4.1.2.63]
* 105668115: alpha-methylacyl-CoA racemase-like [K01796; EC 5.1.99.4]
* 105668141: alpha-methylacyl-CoA racemase [K01796; EC 5.1.99.4]
* 105680092: phytanoyl-CoA dioxygenase, peroxisomal [K00477; EC 1.14.11.18]
* Acox3 (105673295): peroxisomal acyl-coenzyme A oxidase 3 [K00232; EC 1.3.3.6]
* ACOX1 (105679792): acyl-coenzyme A oxidase 1 isoform X1 [K00232; EC 1.3.3.6]
* Mfe2 (105679879): peroxisomal multifunctional enzyme type 2 isoform X1 [K12405; EC 1.1.1.-, 4.2.1.107, 4.2.1.119]
* ScpX (105675589): sterol carrier protein 2 [K08764; EC 2.3.1.176]
* 105675542: delta(3,5)-Delta(2,4)-dienoyl-CoA isomerase, mitochondrial [K12663; EC 5.3.3.21]
* ABCD (105667900): ATP-binding cassette sub-family D member 1 [K05676; EC 7.6.2.4]
* 105671895: long-chain-fatty-acid--CoA ligase 1 isoform X1 [K01897; EC 6.2.1.3]
* Acsl (105679581): fatty acid CoA ligase Acsl3 isoform X1 [K01897; EC 6.2.1.3]
* 105675783: enoyl-CoA delta isomerase 2 [K13239; EC 5.3.3.8]
* Sdhaf3 (105679456): acyl-coenzyme A diphosphatase NUDT19-like isoform X1 [K13355; EC 3.6.1.77]
* 105678380: carnitine O-acetyltransferase [K00624; EC 2.3.1.7]
* 105678475: carnitine O-acetyltransferase isoform X1 [K00624; EC 2.3.1.7]
* 105671342: malonyl-CoA decarboxylase, mitochondrial-like [K01578; EC 4.1.1.9]
* Dhap-at (105675563): dihydroxyacetone phosphate acyltransferase [K00649; EC 2.3.1.42]
* Agps (105677256): alkylglycerone-phosphate synthase isoform X1 [K00803; EC 2.5.1.26]
* 105668059: putative fatty acyl-CoA reductase CG5065 isoform X1 [K13356; EC 1.2.1.84]
* 105670035: fatty acyl-CoA reductase 1-like [K13356; EC 1.2.1.84]
* 105670863: putative fatty acyl-CoA reductase CG5065 [K13356; EC 1.2.1.84]
* 105671253: putative fatty acyl-CoA reductase CG5065 [K13356; EC 1.2.1.84]
* 105671257: putative fatty acyl-CoA reductase CG5065 [K13356; EC 1.2.1.84]
* 105671337: putative fatty acyl-CoA reductase CG5065 [K13356; EC 1.2.1.84]
* 105671434: putative fatty acyl-CoA reductase CG5065 [K13356; EC 1.2.1.84]
* 105671820: fatty acyl-CoA reductase wat-like [K13356; EC 1.2.1.84]
* 105673216: fatty acyl-CoA reductase wat [K13356; EC 1.2.1.84]
* 105676549: fatty acyl-CoA reductase 1 [K13356; EC 1.2.1.84]
* 105679326: putative fatty acyl-CoA reductase CG5065 isoform X1 [K13356; EC 1.2.1.84]
* 105679463: putative fatty acyl-CoA reductase CG5065 isoform X1 [K13356; EC 1.2.1.84]
* 105679464: putative fatty acyl-CoA reductase CG5065 isoform X1 [K13356; EC 1.2.1.84]
* 105679465: putative fatty acyl-CoA reductase CG5065 isoform X2 [K13356; EC 1.2.1.84]
* 136997417: fatty acyl-CoA reductase wat-like [K13356; EC 1.2.1.84]
* 136997439: fatty acyl-CoA reductase wat-like [K13356; EC 1.2.1.84]
* 136997616: fatty acyl-CoA reductase wat-like [K13356; EC 1.2.1.84]
* 136997643: fatty acyl-CoA reductase wat-like [K13356; EC 1.2.1.84]
* 136999078: fatty acyl-CoA reductase wat-like [K13356; EC 1.2.1.84]
* Mvk (105678273): mevalonate kinase [K00869; EC 2.7.1.36]
* Pmvk (105671076): phosphomevalonate kinase [K13273; EC 2.7.4.2]
* Daao2 (105672919): D-aspartate oxidase [K00273; EC 1.4.3.3]
* Daao1 (105668695): D-aspartate oxidase [K00272; EC 1.4.3.1]
* Idh (105670311): isocitrate dehydrogenase [NADP] cytoplasmic [K00031; EC 1.1.1.42]
* Hmgcl (105672011): hydroxymethylglutaryl-CoA lyase, mitochondrial [K01640; EC 4.1.3.4]
* Hao (105671017): uncharacterized protein Hao [K11517; EC 1.1.3.15]
* Cat (105676169): catalase isoform X1 [K03781; EC 1.11.1.6]
* Sod1 (105674932): superoxide dismutase [Cu-Zn] [K04565; EC 1.15.1.1]
* 105678789: uncharacterized protein isoform X2 [K04565; EC 1.15.1.1]
* 105678814: superoxide dismutase [Cu-Zn] [K04565; EC 1.15.1.1]
* Sod2 (105673691): superoxide dismutase [Mn], mitochondrial [K04564; EC 1.15.1.1]
* Prx2 (105671713): peroxiredoxin 2 [K13279; EC 1.11.1.24]
* ry (105669451): xanthine dehydrogenase isoform X1 [K00106; EC 1.17.1.4, 1.17.3.2]
* 105671669: xanthine dehydrogenase/oxidase isoform X1 [K00106; EC 1.17.1.4, 1.17.3.2]
* DHRS4 (105674036): dehydrogenase/reductase SDR family member 4 [K11147; EC 1.1.-.-]
